Cell wall organisation > cutin and suberin > cuticular lipid formation > alkane-forming pathway > CER1-CER3 alkane-forming complex > electron supply module > electron shuttle hemoprotein (Cyt-b5)
Malus domestica, MapMan bin assignment (PLAZA 5.0)

Identifier: 21.9.1.7.1.3.2
Parent bin: Cell wall organisation > cutin and suberin > cuticular lipid formation > alkane-forming pathway > CER1-CER3 alkane-forming complex > electron supply module

Genes assigned to this bin (10):
MD04G1006200 MD16G1059300 MD07G1155300 MD13G1059800 MD01G1226000 MD10G1164300 MD05G1175200 MD00G1019100 MD07G1296500 MD00G1035900
